tetrahydromonapterin biosynthesis

Organism: Shewanella oneidensis MR-1
Source: SONE211586Cyc 22.5 (computationally predicted pathway/genome database)

Identifier: PWY0-1433
Pathway class: Cofactor, Carrier, and Vitamin Biosynthesis
Evidence: computational

Steps:
1. GTP + H2O => H+ + formate + 7,8-dihydroneopterin 3'-triphosphate (EC 3.5.4.16; GTP-CYCLOHYDRO-I-RXN)
   enzyme: GTP cyclohydrolase I FolE, encoded by folE (SO_4254); located in cytosol
2. 7,8-dihydroneopterin 3'-triphosphate => 7,8-dihydromonapterin triphosphate (EC 5.1.99.7; H2NTPEPIM-RXN)
   enzyme: D-erythro-78-dihydroneopterin triphosphate epimerase FolX, encoded by folX (SO_2921); located in cytosol
3. 7,8-dihydromonapterin triphosphate + 3 H2O => 2 H+ + 7,8-dihydromonapterin + 3 phosphate (RXN0-6368)
   no enzyme is linked to this step in the database
4. H+ + 7,8-dihydromonapterin + NADPH => 5,6,7,8-tetrahydromonapterin + NADP+ (EC 1.5.1.50; RXN0-6367)
   enzyme: dihydromonapterin reductase, encoded by folM (SO_0772); evidence: computational, PMID 15189570

Genes (3): folE, folX, folM
